Organism: Populus trichocarpa
Source: MapMan bin assignment (PLAZA 5.0)

Genes assigned to this bin (2):
- LOC7462523 (calcium-dependent protein kinase 30)
- LOC7484759 (calcium-dependent protein kinase 10)

MapMan bin: Nutrient uptake > nitrogen assimilation > nitrate uptake system > nitrate-CPK-NLP signalling network > nitrate response regulator kinase (CPK10/30)
Identifier: 25.1.2.4.1
Parent bin: Nutrient uptake > nitrogen assimilation > nitrate uptake system > nitrate-CPK-NLP signalling network
